AGORA2 Acetivibrio cellulolyticus CD2: Alanine and aspartate metabolism
Organism: Acetivibrio cellulolyticus CD2
7 reactions and 10 genes.

1. Alanine Racemase, EC 5.1.1.1
   L-alanine <-> D-alanine  (cytosol)
   Genes: ACECE_RS0207105

2. D-alanine--D-alanine ligase (EC 6.3.2.4)
   2 D-alanine + ATP -> ADP + D-Alanyl-D-alanine + H+ + phosphate  (cytosol)

3. Argininosuccinate Synthase, EC 6.3.4.5
   L-aspartate + ATP + L-citrulline -> AMP + N(omega)-(L-Arginino)succinate + H+ + Diphosphate  (cytosol)
   Genes: ACECE_RS0223320

4. Argininosuccinate Lyase, EC 4.3.2.1
   N(omega)-(L-Arginino)succinate <-> L-arginine + Fumarate  (cytosol)
   Genes: ACECE_RS0223315

5. asparagine synthetase, EC 6.3.1.1
   L-aspartate + ATP + Ammonium -> AMP + L-asparagine + H+ + Diphosphate  (cytosol)
   Genes: ACECE_RS0222650

6. L-aspartase, EC 4.3.1.1
   L-aspartate -> Fumarate + Ammonium  (cytosol)
   Genes: ACECE_RS0217935

7. Aspartate Transaminase, EC 2.6.1.1
   2-Oxoglutarate + L-aspartate <-> L-glutamate + Oxaloacetate  (cytosol)
   Genes: ACECE_RS0219710 or ACECE_RS0213985 or ACECE_RS0224880 or ACECE_RS0220550 or ACECE_RS0218130